Pathway: DNA replication - Octadecabacter sp. SW4
KEGG pathway oct03030
Organism: Octadecabacter sp. SW4 (Prokaryotes > Bacteria > Alphaproteobacteria > Octadecabacter)
The steps and any description are KEGG's general ones. This genome's genes are matched to them by orthology.
Class: Genetic Information Processing > Replication and repair

## Genes
* dnaQ (FTO60_16085): DNA polymerase III subunit epsilon [K02342; EC 2.7.7.7]
* dnaE (FTO60_13365): DNA polymerase III subunit alpha [K02337; EC 2.7.7.7]
* FTO60_13990: DNA polymerase III subunit gamma/tau [K02343; EC 2.7.7.7]
* FTO60_10635: DNA polymerase III subunit delta' [K02341; EC 2.7.7.7]
* FTO60_15265: DNA polymerase III subunit delta [K02340; EC 2.7.7.7]
* FTO60_06525: DNA polymerase III subunit chi [K02339; EC 2.7.7.7]
* FTO60_00010: DNA polymerase III subunit beta [K02338; EC 2.7.7.7]
* FTO60_09680: replicative DNA helicase [K02314; EC 5.6.2.3]
* FTO60_11145: DNA primase [K02316; EC 2.7.7.101]
* FTO60_07165: single-stranded DNA-binding protein [K03111]
* rnhA (FTO60_01130): ribonuclease HI [K03469; EC 3.1.26.4]
* FTO60_15440: ribonuclease HII [K03470; EC 3.1.26.4]
* polA (FTO60_02565): DNA polymerase I [K02335; EC 2.7.7.7]
* ligA (FTO60_07330): NAD-dependent DNA ligase LigA [K01972; EC 6.5.1.2]
